# MARK1
Organism: Homo sapiens
Evidence: text mining, prediction, high-throughput screens or automatic expansion of pathway diagrams; not curated as such by hand
Identifier: Q9P0L2
Protein name: Serine/threonine-protein kinase MARK1

Text-mined or predicted regulation:
CDK2 (Cyclin-dependent kinase 2) acts on MARK1 [NetworKIN; PMID 17570479]
MAPK9 (Mitogen-activated protein kinase 9) acts on MARK1 [NetworKIN; PMID 17570479]
PRKG1 (cGMP-dependent protein kinase 1) acts on MARK1 [NetworKIN; PMID 17570479]
RPS6KA3 (Ribosomal protein S6 kinase alpha-3) acts on MARK1 [NetworKIN; PMID 17570479]
SGK1 (Serine/threonine-protein kinase Sgk1) acts on MARK1 [NetworKIN; PMID 17570479]
EZH2 (Histone-lysine N-methyltransferase EZH2) induces transcription of MARK1 [ExTRI; PMID 23932971]
KDM5A (Lysine-specific demethylase 5A) induces transcription of MARK1 [ExTRI; PMID 21604327]
SP7 (Transcription factor Sp7) induces transcription of MARK1 [ExTRI; PMID 21604327]
TP53 (Cellular tumor antigen p53) induces transcription of MARK1 [ExTRI; PMID 22466965]
Transcription factors without a cited paper, each regulates transcription of MARK1: CEBPA, CTCF, E2F1, EGR1, FOS, FOXA1, GATA2, GATA3, SOX2, STAT1, TFAP2C [PAZAR, DoRothEA confidence D]; ZNF263 [ENCODE-proximal, JASPAR, PAZAR, DoRothEA confidence C]
Phosphorylation at Ser383 by STK11 [PhosphoNetworks]
Phosphorylation at Ser394 by RPS6KA3 [KEA; PMID 17570479]; SGK1 [KEA; PMID 17570479]
Phosphorylation at Ser403 by CDK2 [KEA; PMID 17570479]; MAPK9 [KEA; PMID 17570479]
Phosphorylation at Ser666 by PRKG1 [KEA; PMID 17570479]